A KEGG organism pathway
Organism: Luteibacter rhizovicinus DSM 16549 (Prokaryotes > Bacteria > other Gammaproteobacteria > Luteibacter)
Genes are placed on KEGG's reference pathway by orthology. The organism may not use every step.

Reactions
* 3-Chloro-2-methyldienelactone => 3-Chloro-2-methylmaleylacetate. 3-Chloro-2-methyldienelactone + H2O <=> 3-Chloro-2-methylmaleylacetate (R09220, EC 3.1.1.45). Catalysed by carboxymethylenebutenolidase: BJI69_15255, BJI69_18455.
* 2-Chloro-5-methyl-cis-dienelactone => 2-Chloro-5-methylmaleylacetate. 2-Chloro-5-methyl-cis-dienelactone + H2O <=> 2-Chloro-5-methylmaleylacetate (R09222, EC 3.1.1.45). Catalysed by carboxymethylenebutenolidase: BJI69_15255, BJI69_18455.

This pathway is Toluene degradation - Luteibacter rhizovicinus DSM 16549.
KEGG pathway lrz00623
Class: Metabolism > Xenobiotics biodegradation and metabolism
